Glycine, serine, alanine, and threonine metabolism in Methylibium petroleiphilum PM1
Subsystem of EMBL GEMs Methylibium petroleiphilum PM1, a genome-scale metabolic model of Methylibium petroleiphilum PM1. It holds 3 reactions and 3 genes.
The model file names no subsystems; reactions are grouped by the subsystem or pathway that their identifiers have in BiGG, VMH, KEGG or MetaCyc, so a group may be only a fragment of its pathway.

reaction | equation | compartment | EC | gene rule | PMID
HSDx | L-Homoserine + NAD+ ⇌ L-Aspartate 4-semialdehyde + H+ + NADH | cytosol | 1.1.1.3 | WP_011829140.1 | -
L-allo-Threonine Aldolase | L-Allo-threonine → Acetaldehyde + Glycine | cytosol | 4.1.2.5 | WP_011829029.1 or WP_011830838.1 | -
Threonine aldolase | L-Threonine → Acetaldehyde + Glycine | cytosol | 4.1.2.5 | WP_011829029.1 or WP_011830838.1 | -

Genes: WP_011829140.1, WP_011829029.1, WP_011830838.1